Nucleotide Metabolism in Roseovarius halotolerans CECT 8110
Subsystem of EMBL GEMs Roseovarius halotolerans CECT 8110, a genome-scale metabolic model of Roseovarius halotolerans CECT 8110. It holds 3 reactions and 3 genes.
The model file names no subsystems; reactions are grouped by the subsystem or pathway that their identifiers have in BiGG, VMH, KEGG or MetaCyc, so a group may be only a fragment of its pathway.

1. Adenylate kinase (Inorganic triphosphate) (ADK2), EC 2.7.4.3
   AMP + Inorganic triphosphate <=> ADP + Diphosphate  (cytosol)
   Genes: WP_085818440.1

2. CTP synthase  NH3 (CTPS1), EC 6.3.4.2
   ATP + Ammonium + UTP => ADP + CTP + 2 H+ + Phosphate  (cytosol)
   Genes: WP_085818007.1

3. 5-Methylcytosine aminohydrolase (MCSNAH), EC 3.5.4.1
   H+ + H2O + 5-Methylcytosine <=> Ammonium + Thymine  (cytosol)
   Genes: WP_085816183.1

Genes: WP_085818440.1, WP_085818007.1, WP_085816183.1